MapMan bin: Protein biosynthesis > ribosome biogenesis > rRNA biosynthesis > rRNA transcription > rDNA transcriptional regulator (MAS2)
Species: Vaccinium macrocarpon
Database: MapMan bin assignment (PLAZA 5.0)
Identifier: 17.1.1.1.3
Parent bin: Protein biosynthesis > ribosome biogenesis > rRNA biosynthesis > rRNA transcription

Genes assigned to this bin (2):
- vmacro18863
- vmacro19513
